Arginine and proline metabolism in Cloacibacillus porcorum CL 84
Subsystem of EMBL GEMs Cloacibacillus porcorum CL 84, a genome-scale metabolic model of Cloacibacillus porcorum CL 84. It holds 28 reactions and 25 genes.
The model file names no subsystems; reactions are grouped by the subsystem or pathway that their identifiers have in BiGG, VMH, KEGG or MetaCyc, so a group may be only a fragment of its pathway.

1. Acetylornithine deacetylase, EC 3.5.1.16
   N2-Acetyl-L-ornithine + H2O => Acetate + Ornithine  (cytosol)
   Genes: WP_066746614.1 or BED41_RS13070 [WP_066747175_1]

2. Ornithine carbamoyltransferase, EC 2.1.3.3
   Carbamoyl phosphate + Ornithine <=> L-Citrulline + H+ + Phosphate  (cytosol)
   Genes: argF [WP_066744684_1] or ygeW [WP_066744906_1]

3. Argininosuccinate synthase, EC 6.3.4.5
   L-Aspartate + ATP + L-Citrulline => AMP + N(omega)-(L-Arginino)succinate + H+ + Diphosphate  (cytosol)
   Genes: BED41_RS10825 [WP_066745949_1]

4. Argininosuccinate lyase, EC 4.3.2.1
   N(omega)-(L-Arginino)succinate <=> L-Arginine + Fumarate  (cytosol)
   Genes: argH [WP_066747913_1]

5. Arginine decarboxylase, EC 4.1.1.19
   L-Arginine + H+ => Agmatine + CO2  (cytosol)
   Genes: BED41_RS04780 [WP_066743619_1]

6. Agmatinase, EC 3.5.3.11
   Agmatine + H2O => Putrescine + Urea  (cytosol)
   Genes: speB [WP_066743615_1]

7. Spermidine synthase, EC 2.5.1.16
   S-Adenosylmethioninamine + Putrescine => 5-Methylthioadenosine + H+ + Spermidine  (cytosol)
   Genes: speE [WP_066743617_1]

8. 5  methylthioadenosine phosphorylase, EC 2.4.2.28
   5-Methylthioadenosine + Phosphate => Adenine + 5-Methylthio-5-deoxy-D-ribose 1-phosphate  (cytosol)

9. 5-methylthioribose-1-phosphate isomerase, EC 5.3.1.23
   5-Methylthio-5-deoxy-D-ribose 1-phosphate <=> 5-Methylthio-5-deoxy-D-ribulose 1-phosphate  (cytosol)
   Genes: mtnA [WP_066745359_1]

10. 5-Methylthio-5-deoxy-D-ribulose 1-phosphate dehydratase, EC 4.2.1.109
   5-Methylthio-5-deoxy-D-ribulose 1-phosphate => H2O + 2,3-diketo-5-methylthio-1-phosphopentane  (cytosol)

11. 2 3 diketo 5 methylthio 1 phosphopentane degradation reaction
   3 H2O + 2,3-diketo-5-methylthio-1-phosphopentane => Formate + 6 H+ + Phosphate + 2-keto-4-methylthiobutyrate  (cytosol)

12. 2-keto-4-methylthiobutyrate transamination, EC 2.6.1.5, 2.6.1.57
   L-Glutamate + 2-keto-4-methylthiobutyrate => 2-Oxoglutarate + L-Methionine  (cytosol)

13. 4-aminobutyrate transaminase, EC 2.6.1.19
   4-Aminobutanoate + 2-Oxoglutarate => L-Glutamate + Succinic semialdehyde  (cytosol)
   Genes: lat [WP_066743795_1] or BED41_RS14930 [WP_066748147_1] or hemL [WP_066748389_1]

14. N-acetylglutamate synthase, EC 2.3.1.1
   Acetyl-CoA + L-Glutamate => N-Acetyl-L-glutamate + CoA + H+  (cytosol)

15. Acetylglutamate kinase, EC 2.7.2.8
   N-Acetyl-L-glutamate + ATP => N-Acetyl-L-glutamyl 5-phosphate + ADP  (cytosol)
   Genes: BED41_RS13060 [WP_066747164_1]

16. N-acetyl-g-glutamyl-phosphate reductase, EC 1.2.1.38
   N-Acetyl-L-glutamate 5-semialdehyde + NADP+ + Phosphate <=> N-Acetyl-L-glutamyl 5-phosphate + H+ + NADPH  (cytosol)
   Genes: argC [WP_066747161_1]

17. Acetylornithine transaminase, EC 2.6.1.11
   N2-Acetyl-L-ornithine + 2-Oxoglutarate <=> N-Acetyl-L-glutamate 5-semialdehyde + L-Glutamate  (cytosol)
   Genes: BED41_RS13065 [WP_066747167_1]

18. N-acetylornithine deacetylase
   N-Acetyl-L-glutamate 5-semialdehyde + H2O => Acetate + L-Glutamate 5-semialdehyde  (cytosol)
   Genes: WP_066746614.1

19. L-glutamate 5-semialdehyde dehydratase (spontaneous)
   L-Glutamate 5-semialdehyde => 1-Pyrroline-5-carboxylate + H+ + H2O  (cytosol)
   Genes: none (spontaneous)

20. 1-pyrroline-5-carboxylate dehydrogenase, EC 1.5.1.12
   1-Pyrroline-5-carboxylate + 2 H2O + NAD+ => L-Glutamate + H+ + NADH  (cytosol)
   Genes: pruA [WP_066742301_1]

21. Pyrroline-5-carboxylate reductase, EC 1.5.1.2
   1-Pyrroline-5-carboxylate + 2 H+ + NADPH => NADP+ + L-Proline  (cytosol)
   Genes: BED41_RS14745 [WP_066748041_1]

22. Pyrroline-5-carboxylate reductase(nadh), EC 1.5.99.8
   1-Pyrroline-5-carboxylate + 2 H+ + NADH => NAD+ + L-Proline  (cytosol)
   Genes: BED41_RS14745 [WP_066748041_1]

23. Succinate-semialdehyde dehydrogenase (NAD), EC 1.2.1.24
   H2O + NAD+ + Succinic semialdehyde => 2 H+ + NADH + Succinate  (cytosol)
   Genes: garR [WP_066747606_1]

24. Ornithine transaminase, EC 2.6.1.13
   2-Oxoglutarate + Ornithine => L-Glutamate + L-Glutamate 5-semialdehyde  (cytosol)
   Genes: rocD [WP_066743559_1] or BED41_RS13065 [WP_066747167_1]

25. Ornithine cyclodeaminase, EC 4.3.1.12
   Ornithine => Ammonium + L-Proline  (cytosol)
   Genes: BED41_RS11745 [WP_066746474_1] or BED41_RS14430 [WP_066747888_1]

26. Ornithine Decarboxylase, EC 4.1.1.17
   H+ + Ornithine => CO2 + Putrescine  (cytosol)
   Genes: BED41_RS04780 [WP_066743619_1]

27. Adenosylmethionine decarboxylase, EC 4.1.1.50
   S-Adenosyl-L-methionine + H+ => S-Adenosylmethioninamine + CO2  (cytosol)
   Genes: speD [WP_066743620_1]

28. Carbamoyl-phosphate synthase (glutamine-hydrolysing), EC 6.3.5.5
   2 ATP + L-Glutamine + H2O + Bicarbonate => 2 ADP + Carbamoyl phosphate + L-Glutamate + 2 H+ + Phosphate  (cytosol)
   Genes: carA [WP_066743805_1] and carB [WP_066743807_1]

Genes: lat, BED41_RS14930, hemL, BED41_RS13060, WP_066746614.1, BED41_RS13070, BED41_RS13065, speD, speB, argC, BED41_RS04780, argH, BED41_RS10825, carA, carB, mtnA, argF, ygeW, BED41_RS11745, BED41_RS14430, rocD, pruA, BED41_RS14745, speE, garR